Organism: Nostoc edaphicum CCNP1411. Proteins placed by automatic annotation (unreviewed entries).

Sub-pathway: L-homoserine from L-aspartate
Step 1 of 3: aspartate kinase (EC 2.7.2.4). Genes: HUN01_19110 (A0A7D7QNG6)
  L-aspartate + ATP = 4-phospho-L-aspartate + ADP [RHEA:23776]
Step 2 of 3: aspartate-semialdehyde dehydrogenase (EC 1.2.1.11). Genes: asd (HUN01_21430, A0A7D7LEB4)
  L-aspartate 4-semialdehyde + phosphate + NADP(+) = 4-phospho-L-aspartate + NADPH + H(+) [RHEA:24284]
Step 3 of 3: homoserine dehydrogenase (EC 1.1.1.3). Genes: HUN01_16935 (A0A7D7QN15)
  L-homoserine + NADP(+) = L-aspartate 4-semialdehyde + NADPH + H(+) [RHEA:15761]

Sub-pathway: L-methionine from L-homocysteine (MetE route)
Step 1 of 1: 5-methyltetrahydropteroyltriglutamate--homocysteine S-methyltransferase (EC 2.1.1.14). Genes: metE (HUN01_02720, A0A7D7LB67)
  5-methyltetrahydropteroyltri-L-glutamate + L-homocysteine = tetrahydropteroyltri-L-glutamate + L-methionine [RHEA:21196]

Sub-pathway: L-methionine from L-homocysteine (MetH route)
Step 1 of 1: methionine synthase (EC 2.1.1.13). Genes: metH (HUN01_05140, A0A7D7LBT0)
  (6S)-5-methyl-5,6,7,8-tetrahydrofolate + L-homocysteine = (6S)-5,6,7,8-tetrahydrofolate + L-methionine [RHEA:11172]

Sub-pathway: O-acetyl-L-homoserine from L-homoserine
Step 1 of 1: homoserine O-acetyltransferase (EC 2.3.1.31). Genes: metX (HUN01_34700, A0A7D7LFP4), metX (HUN01_02100, A0A7D7QJM5)
  L-homoserine + acetyl-CoA = O-acetyl-L-homoserine + CoA [RHEA:13701]

Pathway: L-methionine biosynthesis via de novo pathway (amino-acid biosynthesis) in Nostoc edaphicum CCNP1411.
